ADP-L-glycero-beta-D-manno-heptose biosynthesis in Pollutimonas harenae

Class: Nucleotide-sugar biosynthesis. Proteins placed by automatic annotation (unreviewed entries).

Sub-pathway: ADP-L-glycero-beta-D-manno-heptose from D-glycero-beta-D-manno-heptose 7-phosphate
Step 4 of 4: ADP-glyceromanno-heptose 6-epimerase (EC 5.1.3.20). Genes: rfaD (H0A62_08860, A0A853H102)
  ADP-D-glycero-beta-D-manno-heptose = ADP-L-glycero-beta-D-manno-heptose [RHEA:17577]
